Organism: Ostreococcus lucimarinus
Source: OlucimarinusCyc enzyme list, placed on PMN pathways by enzyme name (computationally predicted pathway/genome database)

Reactions in order:
1. formate + CTP + H+ => dCTP + CO2 + H2O (EC 1.1.98.6)
   no enzyme is linked to this step in the database
2. H+ + H2O + dCTP => ammonium + dUTP (EC 3.5.4.13)
   no enzyme is linked to this step in the database
3. formate + UTP + H+ => dUTP + CO2 + H2O (EC 1.1.98.6)
   no enzyme is linked to this step in the database
4. dUTP + H2O => H+ + dUMP + diphosphate (EC 3.6.1.23, 3.6.1.9)
   enzyme: dUTP diphosphatase, encoded by EUGENE.1600010253
   follows step 2
5. a 5,10-methylenetetrahydrofolate + dUMP => dTMP + a 7,8-dihydrofolate (EC 2.1.1.45)
   enzyme: thymidylate synthase, encoded by GENEWISE_EXT.C_CHR_50545
6. ATP + dTMP => ADP + dTDP (EC 2.7.4.12, 2.7.4.13, 2.7.4.9)
   enzyme: dTMP kinase, encoded by EUGENE.0700010136
7. ATP + dTDP => ADP + dTTP (EC 2.7.4.6)
   no enzyme is linked to this step in the database
8. CDP + a reduced NrdH glutaredoxin-like protein => dCDP + an oxidized NrdH glutaredoxin-like protein + H2O (EC 1.17.4.1)
   no enzyme is linked to this step in the database
   follows step 12
9. UDP + a reduced NrdH glutaredoxin-like protein => dUDP + an oxidized NrdH glutaredoxin-like protein + H2O (EC 1.17.4.1)
   no enzyme is linked to this step in the database
10. UDP + a reduced thioredoxin => dUDP + an oxidized thioredoxin + H2O (EC 1.17.4.1)
   enzyme: ribonucleoside-diphosphate reductase, encoded by EUGENE.0800010049, GENEWISE_EXT.C_CHR_10878, E_GWEUK.12.226.1
11. ATP + dUDP => ADP + dUTP (EC 2.7.4.6)
   no enzyme is linked to this step in the database
12. H2O + CTP => H+ + phosphate + CDP (EC 3.6.1.15)
   no enzyme is linked to this step in the database
13. CDP + a reduced thioredoxin => dCDP + an oxidized thioredoxin + H2O (EC 1.17.4.1)
   enzyme: ribonucleoside-diphosphate reductase, encoded by EUGENE.0800010049, GENEWISE_EXT.C_CHR_10878, E_GWEUK.12.226.1
14. ATP + dCDP => ADP + dCTP (EC 2.7.4.6)
   no enzyme is linked to this step in the database

Genes (6): EUGENE.1600010253, GENEWISE_EXT.C_CHR_50545, EUGENE.0700010136, EUGENE.0800010049, GENEWISE_EXT.C_CHR_10878, E_GWEUK.12.226.1

Pathway name: superpathway of pyrimidine deoxyribonucleotides de novo biosynthesis (E. coli)

Identifier: PWY0-166
Pathway class: Pyrimidine Deoxyribonucleotide De Novo Biosynthesis
Sub-pathways: pyrimidine deoxyribonucleotides de novo biosynthesis II; pyrimidine deoxyribonucleotides de novo biosynthesis I
Evidence in the reference record: experimental

Summary (from the reference record of this pathway):
General background: The de novo biosynthesis of pyrimidine deoxyribonucleotides concerns the conversion and interconversion of the pyrimidine ribonucleotides, i.e. UDP and CDP (compare pyrimidine ribonucleotides interconversion) to their various deoxy derivatives. Pyrimidine deoxyribonucleotides are building stones of the DNA and are involved in many other cellular processes considered of vital importance for plant growth and development [PMID 16669783] [PMID 14977572]. About the pathway: Many of the enzymes involved in this pathway have not yet been characterized in Arabidopsis thaliana or in other plants in general. Insofar the pathway as a whole is not fully supported by the scientific literature. Some of the enzymes such as nucleoside-diphosphate kinases (NDK's) contributing to the depicted pathway may overlap functionally with other similar pathways. The AtNDK-2 participating in the modification of pyrimidine and purine nucleotides [PMID 12506203] [PMID 15465053] has been identified and characterized in Arabidopsis thaliana, however, the full biochemical scope in terms of suitable substrates and involvement in other biosyntheses still awaits further research. It has already been shown that NDK's influence phytochrome mediated growth and developmental processes [PMID 15561724], interact with mitogen-activated protein kinases (MAPKs) to mitigate environmental stress caused by reactive oxygen species (ROS) [PMID 12506203] and are involved in auxin-regulated processes [PMID 15927941]. The bi-functional dihydrofolat reductase (DHFR)/thymidylate synthase (TS) involved in the interconversion of dUMP and dTMP pyrimidines has been identified in Arabidopsis however its biochemically characterization remains to be carried out [PMID 8374616]. One of the enzymes committed to catalyze the first steps in this pathway, the interconversion of pyrimidines such as UDP and CDP to their deoxygenated form, i.e. ribonucleotide reductase (RNR - EC 1.17.4.1) has been found to form a heterodimer consisting of two R1 (large subunit) and two R2 (small subunit) components. The large subunit of RNR is encoded by a single gene in Arabidopsis [PMID 7821432] whereas the small subunit of RNR is encoded by a small gene family of three genes [PMID 16399800]. Both subunits have been isolated and characterized [PMID 17346262] and their molecular function to express ribonucleotide reductase activity demonstrated as a protein complex [PMID 10542051].
